Pathway: Sulfur metabolism - Fictibacillus enclensis
KEGG pathway fec00920
Organism: Fictibacillus enclensis (Prokaryotes > Bacteria > Bacilli > Fictibacillus)
Genes are placed on KEGG's reference pathway by orthology. The organism may not use every step.
Only part of this genome's gene assignments is listed here.
Class: Metabolism > Energy metabolism

[Assimilatory sulfate reduction, sulfate => H2S (module M00176, complete in this genome)]
Step 1: Sulfate <=> Adenylyl sulfate. ATP + Sulfate <=> Diphosphate + Adenylyl sulfate (R00529, EC 2.7.7.4). Catalysed by sulfate adenylyltransferase: sat (QNH15_20510).
Step 2: Adenylyl sulfate => 3'-Phosphoadenylyl sulfate. ATP + Adenylyl sulfate <=> ADP + 3'-Phosphoadenylyl sulfate (R00509, EC 2.7.1.25). Catalysed by adenylylsulfate kinase: cysC (QNH15_20505).
Step 3: 3'-Phosphoadenylyl sulfate => Sulfite. Reaction R02021.
Step 4: Sulfite <=> Hydrogen sulfide. Hydrogen sulfide + 3 NADP+ + 3 H2O <=> Sulfite + 3 NADPH + 3 H+ (R00858, EC 1.8.1.2). Catalysed by sulfite reductase (NADPH) hemoprotein beta-component: cysI (QNH15_12005).

[Cysteine biosynthesis, serine => cysteine (module M00021, complete in this genome)]
Step 1: L-Serine => O-Acetyl-L-serine. L-Serine + Acetyl-CoA <=> O-Acetyl-L-serine + CoA (R00586, EC 2.3.1.30). Catalysed by serine O-acetyltransferase: cysE (QNH15_00595).
Step 2: O-Acetyl-L-serine + Hydrogen sulfide => L-Cysteine. O-Acetyl-L-serine + Hydrogen sulfide <=> L-Cysteine + Acetate (R00897, EC 2.5.1.47). Catalysed by cysteine synthase: cysK (QNH15_00400), cysK (QNH15_17860).

[Further reactions]
- Alkanesulfonate => Sulfite. Alkanesulfonate + Reduced FMN + Oxygen <=> Aldehyde + FMN + Sulfite + H2O (R07210, EC 1.14.14.5). Catalysed by FMN reductase: ssuE (QNH15_06775); alkanesulfonate monooxygenase: ssuD (QNH15_06780).
- Methanesulfonic acid => Sulfite. Methanesulfonic acid + Reduced FMN + Oxygen <=> FMN + Sulfite + H2O + Formaldehyde (R10206, EC 1.14.14.34, 1.14.14.5). Catalysed by FMN reductase: ssuE; alkanesulfonate monooxygenase: ssuD.

[Other genes on the map]
- QNH15_06765: aliphatic sulfonate ABC transporter substrate-binding protein [K15553]

[Modules complete in this genome]
- Cysteine biosynthesis, serine => cysteine (M00021)
- Assimilatory sulfate reduction, sulfate => H2S (M00176)
